L-serine biosynthesis in Paenibacillus oryzisoli

Class: Amino-acid biosynthesis. Proteins placed by automatic annotation (unreviewed entries).

Sub-pathway: L-serine from 3-phospho-D-glycerate
Step 1 of 3: phosphoglycerate dehydrogenase (EC 1.1.1.95); 2-oxoglutarate reductase (EC 1.1.1.399). Genes: A8708_12085 (A0A197ZZC7)
  (2R)-3-phosphoglycerate + NAD(+) = 3-phosphooxypyruvate + NADH + H(+) [RHEA:12641]
  (R)-2-hydroxyglutarate + NAD(+) = 2-oxoglutarate + NADH + H(+) [RHEA:49612]
Step 2 of 3: phosphoserine transaminase (EC 2.6.1.52). Genes: serC (A8708_01390, A0A198A729)
  O-phospho-L-serine + 2-oxoglutarate = 3-phosphooxypyruvate + L-glutamate [RHEA:14329]
  4-(phosphooxy)-L-threonine + 2-oxoglutarate = (R)-3-hydroxy-2-oxo-4-phosphooxybutanoate + L-glutamate [RHEA:16573]
